A KEGG organism pathway
Organism: Fulmarus glacialis (Northern fulmar) (Eukaryotes > Animals > Birds > other Neoaves)
Genes are placed on KEGG's reference pathway by orthology. The organism may not use every step.

Interactions and regulation (reference wiring, genes placed by orthology)
* PLCB1/PLCB2/PLCB4 is linked to 104075855 [PRKCA] via Diacylglycerol.
* L-Glutamate is linked to GRM1/GRM5, 104070334 [GRM2]/104076391 [GRM3]/104079129 [GRM4], GRIN1 group (GRIN1, GRIN2A, GRIN2C, 104078350 [GRIN2B]), GRIA1/GRIA2/GRIA3, GRIK1/104072875 [GRIK3] and SLC1A1 group (SLC1A1, SLC1A2, 104084039 [SLC1A3], 104074656 [SLC1A6], 104070563 [SLC1A7], 104083061 [SLC1A7]) (relation type not given).
* 104070334 [GRM2]/104076391 [GRM3]/104079129 [GRM4] activates GNB5 group (GNB5, GNAO1, GNB1, GNB3, GNG4, GNG5, GNG7, GNG10, GNGT2, GNG13, GNG2, GNG12, GNB4, 104070805 [GNAI], 104083840 [GNAI], 104071916 [GNG11]).
* GNB5 group inhibits ADCY7 group (ADCY7, ADCY9, GABRR3, GABRR1, GABRR2).
* Calcium cation/Sodium cation is linked to GRIN1 group (relation type not given).
* Sodium cation is linked to GRIA1/GRIA2/GRIA3 (relation type not given).
* ADCY7/ADCY9 is linked to 104071103 [PKA] via 3',5'-Cyclic AMP.
* L-Adrenaline/L-Noradrenaline is linked to ADRA1D/ADRA1B/ADRA1A, ADRB2, ADRA2C/104080705 [ADRA2A] and 104078393 [SLC6A2] (relation type not given).
* ADRA1D/ADRA1B/ADRA1A activates GNA11.
* GNA11 activates PLCB1/PLCB2/PLCB4.
* ADRA2C/104080705 [ADRA2A] activates GNB5 group.
* GNB5 group inhibits ADCY7/ADCY9.
* L-Adrenaline/L-Noradrenaline is linked to SLC18A2/SLC18A1 (relation type not given).
* Sodium cation/Calcium cation is linked to GRIK1/104072875 [GRIK3] (relation type not given).
* L-Glutamate is linked to SLC17A6/104069170 [SLC17A6_7_8] (relation type not given).
* Histamine is linked to HRH1, HRH2/104077427 [HRH2] and HRH4/104072452 [HRH3]/104083413 [HRH3] (relation type not given).
* HRH4/104072452 [HRH3]/104083413 [HRH3] activates GNB5 group.
* HRH1 activates GNA11.
* Histamine is linked to SLC18A2/SLC18A1 (relation type not given).
* 4-Aminobutanoate is linked to GABRR3 group (GABRR3, GABRR1, GABRR2, GABRA4, GABRA1, GABRA3, GABRA6, GABRA2, GABRD, GABRP, 104078391 [GABRA], 104069335 [GABRB], 104071609 [GABRB], 104071626 [GABRB], 104080323 [GABRE], 104069774 [GABRG], 104076843 [GABRG], 104076982 [GABRG], 104073209 [GABRQ]) and SLC6A1 group (SLC6A1, 104076632 [SLC6A1], 104077169 [SLC6A11], 104075461 [SLC6A12], 104073284 [SLC6A13]) (relation type not given).
* Glycine is linked to GLRB/104082459 [GLRA1]/104073378 [GLRA3] (relation type not given).
* Cl- is linked to GLRB/104082459 [GLRA1]/104073378 [GLRA3] (relation type not given).
* 4-Aminobutanoate is linked to SLC32A1/104071913 [SLC32A] (relation type not given).
* ATP/ADP/UTP is linked to P2RY2 group (P2RY2, P2RY4, P2RY6, 104075988 [P2RY1]) (relation type not given).
* P2RY2 group activates GNA11.
* Acetylcholine is linked to CHRM3/CHRM5, CHRM2/CHRM4 and CHRNA3 group (CHRNA3, CHRNA4, CHRNA7, CHRNB4, CHRNA6, 104074808 [CHRNA7]) (relation type not given).
* CHRM2/CHRM4 activates GNB5 group.
* CHRM3/CHRM5 activates GNA11.
* Glycine is linked to SLC32A1/104071913 [SLC32A] (relation type not given).
* ADP/UDP-glucose is linked to P2RY13/P2RY12/P2RY14 (relation type not given).
* P2RY13/P2RY12/P2RY14 activates GNB5 group.
* ATP is linked to P2RX1 group (P2RX1, P2RX4, P2RX5, 104082198 [P2RX6]) (relation type not given).
* ATP is linked to ADORA1/ADORA3/104080044 [ADORA3] (relation type not given).
* Adenosine is linked to ADORA2A/ADORA2B (relation type not given).
* ADORA2A/ADORA2B activates GNB5 group.
* Sodium cation/Calcium cation is linked to P2RX1 group (relation type not given).
* Sodium cation/Calcium cation is linked to CHRNA3 group (relation type not given).
* POMC activates MC3R/MC4R.
* ATP is linked to SLC17A9 (relation type not given).
* Dopamine is linked to DRD1, GPR135/DRD5/104070493 [DRD5] and DRD2/DRD3/DRD4 (relation type not given).
* DRD2/DRD3/DRD4 activates GNB5 group.
* GPR135/DRD5/104070493 [DRD5] activates GNAL.
* Dopamine is linked to SLC18A2/SLC18A1 (relation type not given).
* POMC activates OGFRL1 group (OGFRL1, OGFR, OPRK1, OPRL1, OPRM1, 104083259 [OPRD1]).
* OGFRL1 group activates GNB5 group.
* PENK activates OGFRL1 group.
* 104078226 [TACR1] activates GNA11.
* Serotonin is linked to HTR2B/HTR2C/HTR2A, HTR6/104072337 [HTR7]/104077076 [HTR7], HTR1E group (HTR1E, HTR1B, HTR1D, HTR1F, HTR5A, 104083792 [HTR5]), 104076725 [HTR3] and SLC6A4 (relation type not given).
* HTR1E group activates GNB5 group.
* HTR2B/HTR2C/HTR2A activates GNA11.
* TACR2 activates GNA11.
* Sodium cation is linked to 104076725 [HTR3] (relation type not given).
* Serotonin is linked to SLC18A2/SLC18A1 (relation type not given).

Genes
* GRM1 (104069295): metabotropic glutamate receptor 1 [K04603]
* GRM5 (104083784): metabotropic glutamate receptor 5 isoform X1 [K04604]
* PLCB1 (104076458): 1-phosphatidylinositol 4,5-bisphosphate phosphodiesterase beta-1 [K05858; EC 3.1.4.11]
* PLCB2 (104082028): 1-phosphatidylinositol 4,5-bisphosphate phosphodiesterase beta-2 [K05858; EC 3.1.4.11]
* PLCB4 (104083314): 1-phosphatidylinositol 4,5-bisphosphate phosphodiesterase beta-4 isoform X1 [K05858; EC 3.1.4.11]
* 104075855: protein kinase C alpha type [K02677; EC 2.7.11.13]
* ADCY7 (104077549): adenylate cyclase type 7 [K08047; EC 4.6.1.1]
* ADCY9 (104073483): adenylate cyclase type 9 [K08049; EC 4.6.1.1]
* 104071103: cAMP-dependent protein kinase catalytic subunit beta [K04345; EC 2.7.11.11]
* 104070334: LOW QUALITY PROTEIN: metabotropic glutamate receptor 2-like [K04605]
* 104076391: metabotropic glutamate receptor 3 [K04606]
* 104079129: metabotropic glutamate receptor 4 [K04607]
* 104070805: guanine nucleotide-binding protein G(i) subunit alpha-1 [K04630]
* 104083840: guanine nucleotide-binding protein G(k) subunit alpha-like [K04630]
* GNAO1 (104080506): guanine nucleotide-binding protein G(o) subunit alpha [K04534]
* GNB1 (104079633): guanine nucleotide-binding protein G(I)/G(S)/G(T) subunit beta-1 [K04536]
* GNB3 (104079484): guanine nucleotide-binding protein G(I)/G(S)/G(T) subunit beta-3 [K07825]
* GNB4 (104070847): guanine nucleotide-binding protein subunit beta-4 isoform X1 [K04538]
* GNB5 (104075224): guanine nucleotide-binding protein subunit beta-5 [K04539]
* GNG2 (104074577): guanine nucleotide-binding protein G(I)/G(S)/G(O) subunit gamma-2 [K07826]
* GNG4 (104069081): guanine nucleotide-binding protein G(I)/G(S)/G(O) subunit gamma-4 [K04541]
* GNG5 (104080907): guanine nucleotide-binding protein G(I)/G(S)/G(O) subunit gamma-5 [K04542]
* GNG7 (104084211): guanine nucleotide-binding protein G(I)/G(S)/G(O) subunit gamma-7 [K04543]
* GNG10 (104083422): guanine nucleotide-binding protein G(I)/G(S)/G(O) subunit gamma-10 [K04545]
* 104071916: guanine nucleotide-binding protein G(I)/G(S)/G(O) subunit gamma-11-like [K04546]
* GNG12 (104069087): guanine nucleotide-binding protein G(I)/G(S)/G(O) subunit gamma-12 [K04347]
* GNG13 (104074377): guanine nucleotide-binding protein G(I)/G(S)/G(O) subunit gamma-13 [K04547]
* GNGT2 (104077911): guanine nucleotide-binding protein G(I)/G(S)/G(O) subunit gamma-T2 [K04549]
* GRIN1 (104076614): LOW QUALITY PROTEIN: glutamate receptor ionotropic, NMDA 1 [K05208]
* GRIN2A (104083652): glutamate receptor ionotropic, NMDA 2A [K05209]
* 104078350: LOW QUALITY PROTEIN: glutamate receptor ionotropic, NMDA 2B-like [K05210]
* GRIN2C (104082870): glutamate receptor ionotropic, NMDA 2C [K05211]
* GRIA1 (104074893): glutamate receptor 1 isoform X1 [K05197]
* GRIA2 (104074537): glutamate receptor 2 [K05198]
* GRIA3 (104069396): glutamate receptor 3 [K05199]
* GRIK1 (104078156): glutamate receptor ionotropic, kainate 1 [K05201]
* 104072875: glutamate receptor ionotropic, kainate 3 [K05203]
* SLC1A1 (104079685): excitatory amino acid transporter 3 [K05612]
* SLC1A2 (104071364): excitatory amino acid transporter 2 [K05613]
* 104084039: LOW QUALITY PROTEIN: excitatory amino acid transporter 1-like [K05614]
* 104074656: excitatory amino acid transporter 1-like [K05617]
* 104070563: excitatory amino acid transporter 5-like [K05618]
* 104083061: excitatory amino acid transporter 5-like [K05618]
* 104069170: vesicular glutamate transporter 3-like [K12302]
* SLC17A6 (104077642): vesicular glutamate transporter 2 [K12302]
* GABRA4 (104073927): gamma-aminobutyric acid receptor subunit alpha-4 [K05175]
* GABRA1 (104074543): gamma-aminobutyric acid receptor subunit alpha-1 [K05175]
* GABRA3 (104077321): gamma-aminobutyric acid receptor subunit alpha-3 [K05175]
* 104078391: gamma-aminobutyric acid receptor subunit alpha-5-like [K05175]
* GABRA6 (104078715): gamma-aminobutyric acid receptor subunit alpha-6 [K05175]
* GABRA2 (104084355): gamma-aminobutyric acid receptor subunit alpha-2 [K05175]
* 104069335: gamma-aminobutyric acid receptor subunit beta-1-like [K05181]
* 104071609: gamma-aminobutyric acid receptor subunit beta-3 isoform X1 [K05181]
* 104071626: gamma-aminobutyric acid receptor subunit beta-2 [K05181]
* GABRD (104074994): LOW QUALITY PROTEIN: gamma-aminobutyric acid receptor subunit delta [K05184]
* 104080323: gamma-aminobutyric acid receptor subunit gamma-4 [K05185]
* 104069774: gamma-aminobutyric acid receptor subunit gamma-1 [K05186]
* 104076843: gamma-aminobutyric acid receptor subunit gamma-3 [K05186]
* 104076982: gamma-aminobutyric acid receptor subunit gamma-2-like [K05186]
* GABRP (104073080): gamma-aminobutyric acid receptor subunit pi [K05189]
* 104073209: gamma-aminobutyric acid receptor subunit beta-4 isoform X1 [K05192]
* GABRR3 (104073420): gamma-aminobutyric acid receptor subunit rho-3 [K05190]
* GABRR1 (104076470): gamma-aminobutyric acid receptor subunit rho-1 isoform X1 [K05190]
* GABRR2 (104083465): gamma-aminobutyric acid receptor subunit rho-2 [K05190]
* 104076632: sodium- and chloride-dependent GABA transporter 1-like [K05034]
* SLC6A1 (104076949): sodium- and chloride-dependent GABA transporter 1 [K05034]
* 104073284: sodium- and chloride-dependent GABA transporter 2-like [K05046]
* 104077169: sodium- and chloride-dependent GABA transporter 3 [K05044]
* 104075461: sodium- and chloride-dependent betaine transporter-like [K05045]
* 104071913: vesicular inhibitory amino acid transporter-like [K15015]
* SLC32A1 (104072303): vesicular inhibitory amino acid transporter [K15015]
* 104082459: glycine receptor subunit alpha-1 [K05193]
* 104073378: glycine receptor subunit alpha-3 [K05195]
* GLRB (104077254): glycine receptor subunit beta isoform X1 [K05196]
* CHRM3 (104075636): muscarinic acetylcholine receptor M3 [K04131]
* CHRM5 (104072130): muscarinic acetylcholine receptor M5 [K04133]
* GNA11 (104071101): guanine nucleotide-binding protein subunit alpha-11 isoform X1 [K04635]
* CHRM2 (104073838): muscarinic acetylcholine receptor M2 [K04130]
* CHRM4 (104073083): muscarinic acetylcholine receptor M4 [K04132]
* 104074808: neuronal acetylcholine receptor subunit alpha-7-like [K04809]
* CHRNA7 (104078397): neuronal acetylcholine receptor subunit alpha-7 [K04809]
* CHRNA4 (104071972): neuronal acetylcholine receptor subunit alpha-4 [K04806]
* CHRNA3 (104071180): neuronal acetylcholine receptor subunit alpha-3 [K04805]
* CHRNB4 (104076465): neuronal acetylcholine receptor subunit beta-4 [K04815]
* CHRNA6 (104071707): neuronal acetylcholine receptor subunit alpha-6 [K04808]
* SLC5A7 (104077392): high affinity choline transporter 1 [K14387]
* 104082788: high affinity choline transporter 1-like [K14387]
* CHAT (104069763): choline O-acetyltransferase [K00623; EC 2.3.1.6]
* DRD1 (104074166): D(1A) dopamine receptor [K04144]
* 104070493: D(1C) dopamine receptor-like [K05840]
* GPR135 (104070808): probable G-protein coupled receptor 135 [K05840]
* DRD5 (104076105): D(1B) dopamine receptor [K05840]
* GNAL (104082680): guanine nucleotide-binding protein G(olf) subunit alpha [K04633]
* DRD2 (104069310): D(2) dopamine receptor isoform X1 [K04145]
* DRD3 (104073739): D(3) dopamine receptor [K04146]
* DRD4 (104070893): D(4) dopamine receptor [K04147]
* SLC18A2 (104069296): synaptic vesicular amine transporter [K08155]
* SLC18A1 (104074662): chromaffin granule amine transporter [K08155]
* HTR2B (104077440): 5-hydroxytryptamine receptor 2B [K04157]
* HTR2C (104079160): 5-hydroxytryptamine receptor 2C isoform X1 [K04157]
* HTR2A (104079907): 5-hydroxytryptamine receptor 2A [K04157]
* HTR6 (104075113): 5-hydroxytryptamine receptor 6 [K04162]
* 104072337: 5-hydroxytryptamine receptor 7-like [K04163]
* 104077076: 5-hydroxytryptamine receptor 7-like [K04163]
* HTR1E (104069117): 5-hydroxytryptamine receptor 1E [K04153]
* HTR1B (104071221): 5-hydroxytryptamine receptor 1B [K04153]
* HTR1D (104071922): 5-hydroxytryptamine receptor 1D [K04153]
* HTR1F (104075589): 5-hydroxytryptamine receptor 1F [K04153]
* HTR5A (104082353): 5-hydroxytryptamine receptor 5A [K04161]
* 104083792: 5-hydroxytryptamine receptor 5A-like [K04161]
* 104076725: 5-hydroxytryptamine receptor 3A-like [K04819]
* SLC6A4 (104072731): sodium-dependent serotonin transporter [K05037]
* ADRA1A (104075786): alpha-1A adrenergic receptor [K04135]
* ADRA1B (104081010): alpha-1B adrenergic receptor [K04136]
* ADRA1D (104077201): alpha-1D adrenergic receptor [K04137]
* ADRB2 (104075681): beta-2 adrenergic receptor [K04142]
* 104080705: LOW QUALITY PROTEIN: alpha-2A adrenergic receptor-like [K04138]
* ADRA2C (104083435): LOW QUALITY PROTEIN: alpha-2C adrenergic receptor [K04140]
* 104078393: sodium-dependent noradrenaline transporter [K05035]
* HRH1 (104070186): histamine H1 receptor [K04149]
* 104077427: histamine H2 receptor-like [K04150]
* HRH2 (104083814): histamine H2 receptor [K04150]
* HRH4 (104069436): histamine H4 receptor [K04151]
* 104072452: LOW QUALITY PROTEIN: histamine H3 receptor-like [K04151]
* 104083413: LOW QUALITY PROTEIN: histamine H3 receptor-like [K04151]
* 104075988: LOW QUALITY PROTEIN: P2Y purinoceptor 1-like [K04270]
* P2RY2 (104076340): P2Y purinoceptor 2 [K04269]
* P2RY4 (104073308): P2Y purinoceptor 4 [K04271]
* P2RY6 (104072935): P2Y purinoceptor 6 [K04272]
* P2RY12 (104075953): P2Y purinoceptor 12 [K04298]
* P2RY13 (104075952): P2Y purinoceptor 13 [K08388]
* P2RY14 (104076055): P2Y purinoceptor 14 [K04299]
* P2RX1 (104080882): P2X purinoceptor 1 [K05215]
* P2RX4 (104081678): P2X purinoceptor 4 [K05218]
* P2RX5 (104069541): P2X purinoceptor 5 [K05219]
* 104082198: P2X purinoceptor 6-like [K05221]
* ADORA1 (104078921): adenosine receptor A1 [K04265]
* ADORA3 (104080043): LOW QUALITY PROTEIN: adenosine receptor A3 [K04268]
* 104080044: adenosine receptor A3-like [K04268]
* ADORA2A (104080593): adenosine receptor A2a [K04266]
* ADORA2B (104076070): adenosine receptor A2b [K04267]
* SLC17A9 (104083236): solute carrier family 17 member 9 [K12303]
* POMC (104080683): pro-opiomelanocortin [K05228]
* MC3R (104073048): melanocortin receptor 3 [K04201]
* MC4R (104075882): melanocortin receptor 4 [K04202]
* PENK (104072020): proenkephalin-A [K18832]
* 104083259: delta-type opioid receptor-like [K04213]
* OPRK1 (104071966): kappa-type opioid receptor [K04214]
* OPRM1 (104072738): mu-type opioid receptor [K04215]
* OPRL1 (104078743): nociceptin receptor [K04216]
* OGFRL1 (104069808): opioid growth factor receptor-like protein 1 [K27951]
* OGFR (104072947): opioid growth factor receptor [K27951]
* 104078226: substance-P receptor-like [K04222]
* TACR2 (104076893): substance-K receptor [K04223]

The pathway described above: Neuroactive ligand signaling - Fulmarus glacialis (Northern fulmar)
KEGG pathway fga04082
Class: Environmental Information Processing > Signaling molecules and interaction
